Pathway: Purine metabolism - Dyella sp. GSA-30
KEGG pathway dyg00230
Organism: Dyella sp. GSA-30 (Prokaryotes > Bacteria > other Gammaproteobacteria > Dyella)
Projected from a reference pathway through KEGG orthologs, so not all of it need apply to this organism.
Class: Metabolism > Nucleotide metabolism

De novo purine biosynthesis, PRPP + glutamine => IMP (module M00048, complete in this genome)
(1) 5-Phospho-alpha-D-ribose 1-diphosphate + L-Glutamine => 5-Phosphoribosylamine. 5-Phosphoribosylamine + Diphosphate + L-Glutamate <=> L-Glutamine + 5-Phospho-alpha-D-ribose 1-diphosphate + H2O (R01072, EC 2.4.2.14). Catalysed by amidophosphoribosyltransferase: purF (DYGSA30_25520).
(2) 5-Phosphoribosylamine => 5'-Phosphoribosylglycinamide. ATP + 5-Phosphoribosylamine + Glycine <=> ADP + Orthophosphate + 5'-Phosphoribosylglycinamide (R04144, EC 6.3.4.13). Catalysed by phosphoribosylamine---glycine ligase: purD (DYGSA30_03720).
(3) 5'-Phosphoribosylglycinamide => 5'-Phosphoribosyl-N-formylglycinamide. 10-Formyltetrahydrofolate + 5'-Phosphoribosylglycinamide <=> Tetrahydrofolate + 5'-Phosphoribosyl-N-formylglycinamide (R04325, EC 2.1.2.2). Catalysed by phosphoribosylglycinamide formyltransferase 1: purN (DYGSA30_44550). Alternatively: Formate + ATP + 5'-Phosphoribosylglycinamide <=> ADP + Orthophosphate + 5'-Phosphoribosyl-N-formylglycinamide (R06974, EC 6.3.1.21). Catalysed by phosphoribosylglycinamide formyltransferase 2: purT (DYGSA30_40860).
(4) 5'-Phosphoribosyl-N-formylglycinamide => 2-(Formamido)-N1-(5'-phosphoribosyl)acetamidine. ATP + 5'-Phosphoribosyl-N-formylglycinamide + L-Glutamine + H2O <=> ADP + Orthophosphate + 2-(Formamido)-N1-(5'-phosphoribosyl)acetamidine + L-Glutamate (R04463, EC 6.3.5.3). Catalysed by phosphoribosylformylglycinamidine synthase: purL (DYGSA30_17350).
(5) 2-(Formamido)-N1-(5'-phosphoribosyl)acetamidine => Aminoimidazole ribotide. ATP + 2-(Formamido)-N1-(5'-phosphoribosyl)acetamidine <=> ADP + Orthophosphate + Aminoimidazole ribotide (R04208, EC 6.3.3.1). Catalysed by phosphoribosylformylglycinamidine cyclo-ligase: purM (DYGSA30_44540).
(6) Aminoimidazole ribotide => 5-Carboxyamino-1-(5-phospho-D-ribosyl)imidazole. ATP + Aminoimidazole ribotide + HCO3- <=> ADP + Orthophosphate + 5-Carboxyamino-1-(5-phospho-D-ribosyl)imidazole (R07404, EC 6.3.4.18). Catalysed by 5-(carboxyamino)imidazole ribonucleotide synthase: purK (DYGSA30_19310).
(7) 5-Carboxyamino-1-(5-phospho-D-ribosyl)imidazole <=> 1-(5-Phospho-D-ribosyl)-5-amino-4-imidazolecarboxylate (R07405, EC 5.4.99.18). Catalysed by 5-(carboxyamino)imidazole ribonucleotide mutase: purE (DYGSA30_19300).
(8) 1-(5-Phospho-D-ribosyl)-5-amino-4-imidazolecarboxylate <=> 1-(5'-Phosphoribosyl)-5-amino-4-(N-succinocarboxamide)-imidazole. ATP + 1-(5-Phospho-D-ribosyl)-5-amino-4-imidazolecarboxylate + L-Aspartate <=> ADP + Orthophosphate + 1-(5'-Phosphoribosyl)-5-amino-4-(N-succinocarboxamide)-imidazole (R04591, EC 6.3.2.6). Catalysed by phosphoribosylaminoimidazole-succinocarboxamide synthase: purC (DYGSA30_01590).
(9) 1-(5'-Phosphoribosyl)-5-amino-4-(N-succinocarboxamide)-imidazole <=> 1-(5'-Phosphoribosyl)-5-amino-4-imidazolecarboxamide. 1-(5'-Phosphoribosyl)-5-amino-4-(N-succinocarboxamide)-imidazole <=> Fumarate + 1-(5'-Phosphoribosyl)-5-amino-4-imidazolecarboxamide (R04559, EC 4.3.2.2). Catalysed by adenylosuccinate lyase: purB (DYGSA30_27530).
(10) 1-(5'-Phosphoribosyl)-5-amino-4-imidazolecarboxamide => 1-(5'-Phosphoribosyl)-5-formamido-4-imidazolecarboxamide. 10-Formyltetrahydrofolate + 1-(5'-Phosphoribosyl)-5-amino-4-imidazolecarboxamide <=> Tetrahydrofolate + 1-(5'-Phosphoribosyl)-5-formamido-4-imidazolecarboxamide (R04560, EC 2.1.2.3). Catalysed by phosphoribosylaminoimidazolecarboxamide formyltransferase / IMP cyclohydrolase: purH (DYGSA30_13280).
(11) 1-(5'-Phosphoribosyl)-5-formamido-4-imidazolecarboxamide <=> IMP. IMP + H2O <=> 1-(5'-Phosphoribosyl)-5-formamido-4-imidazolecarboxamide (R01127, EC 3.5.4.10). Catalysed by phosphoribosylaminoimidazolecarboxamide formyltransferase / IMP cyclohydrolase: purH.

Guanine ribonucleotide biosynthesis, IMP => GDP,GTP (module M00050, complete in this genome)
(1) IMP => Xanthosine 5'-phosphate. IMP + NAD+ + H2O <=> Xanthosine 5'-phosphate + NADH + H+ (R01130, EC 1.1.1.205). Catalysed by IMP dehydrogenase: guaB (DYGSA30_34210).
(2) Xanthosine 5'-phosphate => GMP. ATP + Xanthosine 5'-phosphate + Ammonia <=> AMP + Diphosphate + GMP (R01230, EC 6.3.5.2). Catalysed by GMP synthase (glutamine-hydrolysing): guaA_1 (DYGSA30_09850), guaA_2 (DYGSA30_34200). Alternatively: ATP + Xanthosine 5'-phosphate + L-Glutamine + H2O <=> AMP + Diphosphate + GMP + L-Glutamate (R01231, EC 6.3.5.2). Catalysed by GMP synthase (glutamine-hydrolysing): guaA_1, guaA_2.
(3) GMP <=> GDP. ATP + GMP <=> ADP + GDP (R00332, EC 2.7.4.8). Catalysed by guanylate kinase: gmk (DYGSA30_01380).
(4) GDP <=> GTP. ATP + GDP <=> ADP + GTP (R00330, EC 2.7.4.6). Catalysed by nucleoside-diphosphate kinase: ndk (DYGSA30_34310).

Adenine ribonucleotide biosynthesis, IMP => ADP,ATP (module M00049, complete in this genome)
(1) IMP => N6-(1,2-Dicarboxyethyl)-AMP. GTP + IMP + L-Aspartate <=> GDP + Orthophosphate + N6-(1,2-Dicarboxyethyl)-AMP (R01135, EC 6.3.4.4). Catalysed by adenylosuccinate synthase: purA (DYGSA30_22310).
(2) N6-(1,2-Dicarboxyethyl)-AMP => AMP. N6-(1,2-Dicarboxyethyl)-AMP <=> Fumarate + AMP (R01083, EC 4.3.2.2). Catalysed by adenylosuccinate lyase: purB.
(3) AMP <=> ADP. ATP + AMP <=> 2 ADP (R00127, EC 2.7.4.3). Catalysed by adenylate kinase: adk (DYGSA30_13800).
(4) ADP <=> ATP. ATP + NDP <=> ADP + Nucleoside triphosphate (R00331, EC 2.7.4.6). Catalysed by nucleoside-diphosphate kinase: ndk.

Deoxyribonucleotide biosynthesis, ADP/GDP/CDP/UDP => dATP/dGTP/dCTP/dUTP (module M00053, complete in this genome)
(1) ADP => dADP. dADP + Thioredoxin disulfide + H2O <=> Thioredoxin + ADP (R02017, EC 1.17.4.1). Catalysed by ribonucleoside-diphosphate reductase alpha chain: DYGSA30_11000, nrdJa (DYGSA30_14210); ribonucleoside-diphosphate reductase beta chain: nrdB (DYGSA30_10990).
(2) dADP <=> dATP. ATP + dADP <=> ADP + dATP (R01137, EC 2.7.4.6). Catalysed by nucleoside-diphosphate kinase: ndk.
(3) New starting compound: GDP => dGDP. dGDP + Thioredoxin disulfide + H2O <=> GDP + Thioredoxin (R02019, EC 1.17.4.1). Catalysed by ribonucleoside-diphosphate reductase alpha chain: DYGSA30_11000, nrdJa; ribonucleoside-diphosphate reductase beta chain: nrdB.
(4) dGDP <=> dGTP. ATP + dGDP <=> ADP + dGTP (R01857, EC 2.7.4.6). Catalysed by nucleoside-diphosphate kinase: ndk.
(5) New starting compound: CDP => dCDP. dCDP + Thioredoxin disulfide + H2O <=> Thioredoxin + CDP (R02024, EC 1.17.4.1). Catalysed by ribonucleoside-diphosphate reductase alpha chain: DYGSA30_11000, nrdJa; ribonucleoside-diphosphate reductase beta chain: nrdB.
(6) dCDP => dCTP. ATP + dCDP <=> ADP + dCTP (R02326, EC 2.7.4.6). Catalysed by nucleoside-diphosphate kinase: ndk.
(7) New starting compound: UDP => dUDP. dUDP + Thioredoxin disulfide + H2O <=> Thioredoxin + UDP (R02018, EC 1.17.4.1). Catalysed by ribonucleoside-diphosphate reductase alpha chain: DYGSA30_11000, nrdJa; ribonucleoside-diphosphate reductase beta chain: nrdB.
(8) dUDP => dUTP. ATP + dUDP <=> ADP + dUTP (R02331, EC 2.7.4.6). Catalysed by nucleoside-diphosphate kinase: ndk.

Adenine ribonucleotide degradation, AMP => Urate (module M00958, partly present)
(1) AMP => IMP. Reaction R00181. No gene is listed for this step.
(2) IMP => Inosine. IMP + H2O <=> Inosine + Orthophosphate (R01126, EC 3.1.3.5). Catalysed by 5'-nucleotidase: DYGSA30_25610; 5'/3'-nucleotidase: surE (DYGSA30_38040).
(3) From the substrate of step 1: AMP => Adenosine. AMP + H2O <=> Adenosine + Orthophosphate (R00183, EC 3.1.3.5). Catalysed by 5'-nucleotidase: DYGSA30_25610; 5'/3'-nucleotidase: surE.
(4) Adenosine => Inosine. Adenosine + H2O <=> Inosine + Ammonia (R01560, EC 3.5.4.4). Catalysed by purine-nucleoside/S-methyl-5'-thioadenosine phosphorylase / adenosine deaminase: DYGSA30_45820.
(5) Inosine <=> Hypoxanthine. Inosine + Orthophosphate <=> Hypoxanthine + alpha-D-Ribose 1-phosphate (R01863, EC 2.4.2.1). Catalysed by purine-nucleoside/S-methyl-5'-thioadenosine phosphorylase / adenosine deaminase: DYGSA30_45820.
(6) Hypoxanthine => Xanthine. Reaction R01768 or R01769. No gene is listed for this step.
(7) Xanthine => Urate. Reaction R02103 or R02107. No gene is listed for this step.

Guanine ribonucleotide degradation, GMP => Urate (module M00959, partly present)
(1) GMP => Guanosine. GMP + H2O <=> Guanosine + Orthophosphate (R01227, EC 3.1.3.5). Catalysed by 5'-nucleotidase: DYGSA30_25610; 5'/3'-nucleotidase: surE.
(2) Guanosine <=> Guanine. Guanosine + Orthophosphate <=> Guanine + alpha-D-Ribose 1-phosphate (R02147, EC 2.4.2.1). Catalysed by purine-nucleoside/S-methyl-5'-thioadenosine phosphorylase / adenosine deaminase: DYGSA30_45820.
(3) Guanine => Xanthine. Reaction R01676. No gene is listed for this step.
(4) Xanthine => Urate. Reaction R02103 or R02107. No gene is listed for this step.

Further reactions
* D-Ribose 5-phosphate => 5-Phospho-alpha-D-ribose 1-diphosphate. ATP + D-Ribose 5-phosphate <=> AMP + 5-Phospho-alpha-D-ribose 1-diphosphate (R01049, EC 2.7.6.1). Catalysed by ribose-phosphate pyrophosphokinase: prs (DYGSA30_42290).
* 1-(5'-Phosphoribosyl)-5-amino-4-imidazolecarboxamide <=> 5-Amino-4-imidazolecarboxyamide. 1-(5'-Phosphoribosyl)-5-amino-4-imidazolecarboxamide + Diphosphate <=> 5-Amino-4-imidazolecarboxyamide + 5-Phospho-alpha-D-ribose 1-diphosphate (R04378, EC 2.4.2.7). Catalysed by adenine phosphoribosyltransferase: apt (DYGSA30_45290).
* AMP => Adenine. AMP + H2O <=> Adenine + D-Ribose 5-phosphate (R00182, EC 3.2.2.4). Catalysed by AMP nucleosidase: DYGSA30_02210; pyrimidine/purine-5'-nucleotide nucleosidase: DYGSA30_19390.
* Hypoxanthine => IMP. IMP + Diphosphate <=> Hypoxanthine + 5-Phospho-alpha-D-ribose 1-diphosphate (R01132, EC 2.4.2.8). Catalysed by hypoxanthine phosphoribosyltransferase: hpt (DYGSA30_37530).
* dAMP <=> dADP. ATP + dAMP <=> ADP + dADP (R01547, EC 2.7.4.3). Catalysed by adenylate kinase: adk.
* dAMP <=> Deoxyadenosine. dAMP + H2O <=> Deoxyadenosine + Orthophosphate (R02088, EC 3.1.3.5). Catalysed by 5'-nucleotidase: DYGSA30_25610; 5'/3'-nucleotidase: surE.
* AMP <=> Adenine. AMP + Diphosphate <=> Adenine + 5-Phospho-alpha-D-ribose 1-diphosphate (R00190, EC 2.4.2.7). Catalysed by adenine phosphoribosyltransferase: apt.
* Adenosine <=> AMP. ATP + Adenosine <=> ADP + AMP (R00185, EC 2.7.1.20). Catalysed by adenosine kinase: DYGSA30_14010.
* Adenosine <=> Adenine. Adenosine + Orthophosphate <=> Adenine + alpha-D-Ribose 1-phosphate (R01561, EC 2.4.2.1). Catalysed by purine-nucleoside/S-methyl-5'-thioadenosine phosphorylase / adenosine deaminase: DYGSA30_45820.
* Xanthine => Xanthosine 5'-phosphate. Xanthosine 5'-phosphate + Diphosphate <=> Xanthine + 5-Phospho-alpha-D-ribose 1-diphosphate (R02142, EC 2.4.2.8). Catalysed by hypoxanthine phosphoribosyltransferase: hpt.
* Xanthosine 5'-phosphate => Xanthosine. Xanthosine 5'-phosphate + H2O <=> Xanthosine + Orthophosphate (R02719, EC 3.1.3.5). Catalysed by 5'-nucleotidase: DYGSA30_25610; 5'/3'-nucleotidase: surE.
* P1,P4-Bis(5'-adenosyl)tetraphosphate => ADP. P1,P4-Bis(5'-adenosyl)tetraphosphate + H2O <=> 2 ADP (R00125, EC 3.6.1.41). Catalysed by bis(5'-nucleosyl)-tetraphosphatase (symmetrical): apaH (DYGSA30_46710).
* ATP => AMP. ATP + H2O <=> AMP + Diphosphate (R00087, EC 3.6.1.9). Catalysed by nucleoside triphosphate diphosphatase: mazG (DYGSA30_18670).
* Guanine => GMP. GMP + Diphosphate <=> Guanine + 5-Phospho-alpha-D-ribose 1-diphosphate (R01229, EC 2.4.2.8). Catalysed by hypoxanthine phosphoribosyltransferase: hpt.
* dGTP => dGMP. dGTP + H2O <=> dGMP + Diphosphate (R01855, EC 3.6.1.-). Catalysed by XTP/dITP diphosphohydrolase: DYGSA30_01410.
* dGMP <=> Deoxyguanosine. dGMP + H2O <=> Deoxyguanosine + Orthophosphate (R01968, EC 3.1.3.5). Catalysed by 5'-nucleotidase: DYGSA30_25610; 5'/3'-nucleotidase: surE.
* dGMP <=> dGDP. ATP + dGMP <=> ADP + dGDP (R02090, EC 2.7.4.8). Catalysed by guanylate kinase: gmk.
* N6-Succino-2-amino-2'-deoxyadenylate => dZMP. N6-Succino-2-amino-2'-deoxyadenylate <=> dZMP + Fumarate (R12851, EC 4.3.2.2). Catalysed by adenylosuccinate lyase: purB.
* dZMP => dZDP. dZMP + ATP <=> dZDP + ADP (R12852, EC 2.7.4.8). Catalysed by guanylate kinase: gmk.
* dZDP => dZTP. dZDP + ATP <=> dZTP + ADP (R12853, EC 2.7.4.6). Catalysed by nucleoside-diphosphate kinase: ndk.
* GTP => GMP. GTP + H2O <=> GMP + Diphosphate (R00426, EC 3.6.1.9). Catalysed by nucleoside triphosphate diphosphatase: mazG.
* GTP => Guanosine 3'-diphosphate 5'-triphosphate. ATP + GTP <=> AMP + Guanosine 3'-diphosphate 5'-triphosphate (R00429, EC 2.7.6.5). Catalysed by GTP pyrophosphokinase: relA (DYGSA30_44820); GTP diphosphokinase / guanosine-3',5'-bis(diphosphate) 3'-diphosphatase: spoT (DYGSA30_01300).
* Guanosine 3'-diphosphate 5'-triphosphate <=> Guanosine 3',5'-bis(diphosphate). Guanosine 3'-diphosphate 5'-triphosphate + H2O <=> Guanosine 3',5'-bis(diphosphate) + Orthophosphate (R03409, EC 3.6.1.11, 3.6.1.40). Catalysed by exopolyphosphatase / guanosine-5'-triphosphate,3'-diphosphate pyrophosphatase: ppx (DYGSA30_24080).
* Guanosine 3',5'-bis(diphosphate) <=> GDP. Guanosine 3',5'-bis(diphosphate) + H2O <=> GDP + Diphosphate (R00336, EC 3.1.7.2). Catalysed by GTP diphosphokinase / guanosine-3',5'-bis(diphosphate) 3'-diphosphatase: spoT.
* IDP <=> ITP. ATP + IDP <=> ADP + ITP (R00722, EC 2.7.4.6). Catalysed by nucleoside-diphosphate kinase: ndk.
* ITP => IMP. ITP + H2O <=> IMP + Diphosphate (R00720, EC 3.6.1.66). Catalysed by XTP/dITP diphosphohydrolase: DYGSA30_01410; nucleoside triphosphate diphosphatase: mazG.
* ADP-ribose => D-Ribose 5-phosphate. ADP-ribose + H2O <=> AMP + D-Ribose 5-phosphate (R01054, EC 3.6.1.13, 3.6.1.-). Catalysed by ADP-ribose diphosphatase: DYGSA30_42610; ADP compounds hydrolase: nudE (DYGSA30_18650).
* alpha-D-Ribose 1-phosphate <=> D-Ribose 5-phosphate (R01057, EC 5.4.2.2). Catalysed by phosphoglucomutase: DYGSA30_32410; phosphomannomutase / phosphoglucomutase: DYGSA30_09720, xanA (DYGSA30_16440).
* XTP => Xanthosine 5'-phosphate. XTP + H2O <=> Xanthosine 5'-phosphate + Diphosphate (R02720, EC 3.6.1.66). Catalysed by XTP/dITP diphosphohydrolase: DYGSA30_01410.
* dIDP <=> dITP. ATP + dIDP <=> ADP + dITP (R03530, EC 2.7.4.6). Catalysed by nucleoside-diphosphate kinase: ndk.
* dITP => 2'-Deoxyinosine 5'-phosphate. dITP + H2O <=> 2'-Deoxyinosine 5'-phosphate + Diphosphate (R03531, EC 3.6.1.66). Catalysed by XTP/dITP diphosphohydrolase: DYGSA30_01410.
* 2',3'-Cyclic AMP => 3'-AMP. 2',3'-Cyclic AMP + H2O <=> 3'-AMP (R03537, EC 3.1.4.16). Catalysed by 2',3'-cyclic-nucleotide 2'-phosphodiesterase / 3'-nucleotidase: cpdB (DYGSA30_10440).
* 3'-AMP => Adenosine. 3'-AMP + H2O <=> Adenosine + Orthophosphate (R01562, EC 3.1.3.6). Catalysed by 2',3'-cyclic-nucleotide 2'-phosphodiesterase / 3'-nucleotidase: cpdB; 5'/3'-nucleotidase: surE.
* 2',3'-Cyclic GMP => Guanosine 3'-phosphate. 2',3'-Cyclic GMP + H2O <=> Guanosine 3'-phosphate (R05135, EC 3.1.4.16). Catalysed by 2',3'-cyclic-nucleotide 2'-phosphodiesterase / 3'-nucleotidase: cpdB.
* Guanosine 3'-phosphate => Guanosine. Guanosine 3'-phosphate + H2O <=> Guanosine + Orthophosphate (R02148, EC 3.1.3.6). Catalysed by 2',3'-cyclic-nucleotide 2'-phosphodiesterase / 3'-nucleotidase: cpdB; 5'/3'-nucleotidase: surE.
* Sulfate => Adenylyl sulfate. ATP + Sulfate <=> Diphosphate + Adenylyl sulfate (R00529, EC 2.7.7.4). Catalysed by bifunctional enzyme CysN/CysC: nodQ (DYGSA30_16810); sulfate adenylyltransferase subunit 2: cysD (DYGSA30_16800).
* Adenylyl sulfate => 3'-Phosphoadenylyl sulfate. ATP + Adenylyl sulfate <=> ADP + 3'-Phosphoadenylyl sulfate (R00509, EC 2.7.1.25). Catalysed by bifunctional enzyme CysN/CysC: nodQ.

Modules complete in this genome
* De novo purine biosynthesis, PRPP + glutamine => IMP (M00048)
* Adenine ribonucleotide biosynthesis, IMP => ADP,ATP (M00049)
* Guanine ribonucleotide biosynthesis, IMP => GDP,GTP (M00050)
* Deoxyribonucleotide biosynthesis, ADP/GDP/CDP/UDP => dATP/dGTP/dCTP/dUTP (M00053)
* PRPP biosynthesis, ribose-5P => PRPP (M00005)
